Organism: Lotus japonicus
Source: MapMan bin assignment (PLAZA 5.0)

Factor (1):
Lj2g0025497

MapMan bin: Coenzyme metabolism > iron-sulfur cluster assembly machinery > plastid-to-cytosol iron-sulfur cluster transfer
Identifier: 7.11.4
Parent bin: Coenzyme metabolism > iron-sulfur cluster assembly machinery
Child terms with annotated genes: Coenzyme metabolism > iron-sulfur cluster assembly machinery > plastid-to-cytosol iron-sulfur cluster transfer > transfer factor (NEET) (1)
